One subsystem of EMBL GEMs Arthrobacter enclensis NIO 1008, a genome-scale metabolic model of Arthrobacter enclensis NIO 1008: 3 reactions and 4 genes.
The model file names no subsystems; reactions are grouped by the subsystem or pathway that their identifiers have in BiGG, VMH, KEGG or MetaCyc, so a group may be only a fragment of its pathway.

reaction | equation | compartment | EC | gene rule | PMID
Pyruvate carboxylase | ATP + Bicarbonate + Pyruvate => ADP + H+ + Oxaloacetate + Phosphate | cytosol | 6.4.1.1 | WP_058267024.1 or WP_058267588.1 | -
Pyruvate dehydrogenase (dihydrolipoamide dehydrogenase) reversible | NAD+ + Dihydrolipoamide => H+ + NADH + Lipoamide | cytosol | 1.8.1.4 | WP_058268731.1 and WP_058268824.1 | -
Oxoglutarate dehydrogenase (lipoamide) | 2-Oxoglutarate + H+ + Lipoamide <=> CO2 + S Succinyldihydrolipoamide | cytosol | 1.2.4.2 | - | -

Subsystem: TCA cycle